Organism: Arsenicibacter rosenii. Proteins placed by automatic annotation (unreviewed entries).

Other members. Genes: BLX24_09475 (A0A1S2VLW7)

Pathway: UMP biosynthesis via salvage pathway (pyrimidine metabolism) in Arsenicibacter rosenii.
